7-cyano-7-deazaguanine biosynthesis in Rodentibacter myodis

Class: Purine metabolism. Proteins placed by automatic annotation (unreviewed entries).

Member: 6-carboxytetrahydropterin synthase (EC 4.1.2.50). Genes: BKL49_05380 (A0A1V3JRD9)
  7,8-dihydroneopterin 3'-triphosphate + H2O = 6-carboxy-5,6,7,8-tetrahydropterin + triphosphate + acetaldehyde + 2 H(+) [RHEA:27966]
Member: 7-carboxy-7-deazaguanine synthase (EC 4.3.99.3). Genes: queE (BKL49_05385, A0A1V3JQZ7)
  6-carboxy-5,6,7,8-tetrahydropterin + H(+) = 7-carboxy-7-carbaguanine + NH4(+) [RHEA:27974]
Member: 7-cyano-7-deazaguanine synthase (EC 6.3.4.20). Genes: queC (BKL49_05375, A0A1V3JQ93)
  7-carboxy-7-carbaguanine + NH4(+) + 2 ATP = 7-cyano-7-carbaguanine + 2 AMP + 2 diphosphate + 2 H(+) [RHEA:27982]
